MapMan bin: RNA processing > pre-mRNA splicing > U1/U2/U4/U5-associated Sm accessory ribonucleoprotein complex > component Sm-B
Species: Aegilops tauschii
Database: MapMan bin assignment (PLAZA 5.0)
Identifier: 16.2.2.1
Parent bin: RNA processing > pre-mRNA splicing > U1/U2/U4/U5-associated Sm accessory ribonucleoprotein complex

Genes assigned to this bin (1):
- AET2Gv20552800
